L-tryptophan degradation via kynurenine pathway in Amycolatopsis keratiniphila

Class: Amino-acid degradation. Proteins placed by automatic annotation (unreviewed entries).

Sub-pathway: L-kynurenine from L-tryptophan
Step 1 of 2: tryptophan 2,3-dioxygenase (EC 1.13.11.11). Genes: kynA (AORI_1762, R4SNV6)
  L-tryptophan + O2 = N-formyl-L-kynurenine [RHEA:24536]
